Threonine and Lysine Metabolism in Thermoanaerobacter italicus Ab9
Subsystem of EMBL GEMs Thermoanaerobacter italicus Ab9, a genome-scale metabolic model of Thermoanaerobacter italicus Ab9. It holds 13 reactions and 14 genes.
The model file names no subsystems; reactions are grouped by the subsystem or pathway that their identifiers have in BiGG, VMH, KEGG or MetaCyc, so a group may be only a fragment of its pathway.

1. Aspartate kinase (ASPK), EC 2.7.2.4
   L-Aspartate + ATP <=> 4-Phospho-L-aspartate + ADP  (cytosol)
   Genes: WP_012995233.1

2. Aspartate-semialdehyde dehydrogenase (ASAD), EC 1.2.1.11
   L-Aspartate 4-semialdehyde + NADP+ + Phosphate <=> 4-Phospho-L-aspartate + H+ + NADPH  (cytosol)
   Genes: WP_012994863.1

3. Homoserine dehydrogenase (NADPH) (HSDy), EC 1.1.1.3
   L-Homoserine + NADP+ <=> L-Aspartate 4-semialdehyde + H+ + NADPH  (cytosol)
   Genes: WP_012995791.1 or WP_012996170.1

4. Dihydrodipicolinate synthase (DHDPS)
   L-Aspartate 4-semialdehyde + Pyruvate => 2,3-Dihydrodipicolinate + H+ + 2 H2O  (cytosol)
   Genes: WP_012994862.1 or WP_012995556.1

5. Dihydrodipicolinate reductase (NADPH) (DHDPRy), EC 1.3.1.26
   2,3-Dihydrodipicolinate + H+ + NADPH => NADP+ + 2,3,4,5-Tetrahydrodipicolinate  (cytosol)
   Genes: WP_012994861.1

6. Tetrahydrodipicolinate succinylase (THDPS), EC 2.3.1.117
   H2O + Succinyl-CoA + 2,3,4,5-Tetrahydrodipicolinate => CoA + N-Succinyl-2-L-amino-6-oxoheptanedioate  (cytosol)
   Genes: WP_012994860.1

7. Succinyldiaminopimelate transaminase (SDPTA), EC 2.6.1.17
   2-Oxoglutarate + N-Succinyl-LL-2,6-diaminoheptanedioate <=> L-Glutamate + N-Succinyl-2-L-amino-6-oxoheptanedioate  (cytosol)

8. Homoserine kinase (HSK), EC 2.7.1.39
   ATP + L-Homoserine => ADP + H+ + O-Phospho-L-homoserine  (cytosol)
   Genes: WP_012996168.1

9. Threonine synthase (THRS), EC 4.2.3.1
   H2O + O-Phospho-L-homoserine => Phosphate + L-Threonine  (cytosol)
   Genes: WP_012996169.1

10. Succinyl-diaminopimelate desuccinylase (SDPDS), EC 3.5.1.18
   H2O + N-Succinyl-LL-2,6-diaminoheptanedioate => LL-2,6-Diaminoheptanedioate + Succinate  (cytosol)
   Genes: WP_012995525.1

11. Diaminopimelate epimerase (DAPE), EC 5.1.1.7
   LL-2,6-Diaminoheptanedioate <=> Meso-2,6-Diaminoheptanedioate  (cytosol)
   Genes: WP_012995371.1

12. Diaminopimelate decarboxylase (DAPDC), EC 4.1.1.20
   Meso-2,6-Diaminoheptanedioate + H+ => CO2 + L-Lysine  (cytosol)
   Genes: WP_012995745.1

13. Lysine decarboxylase (LYSDC), EC 4.1.1.18
   H+ + L-Lysine => 1,5-Diaminopentane + CO2  (cytosol)
   Genes: WP_012995062.1